Lipids in Nitrobacter vulgaris Ab1
Subsystem of EMBL GEMs Nitrobacter vulgaris Ab1, a genome-scale metabolic model of Nitrobacter vulgaris Ab1. It holds 4 reactions and 2 genes.
The model file names no subsystems; reactions are grouped by the subsystem or pathway that their identifiers have in BiGG, VMH, KEGG or MetaCyc, so a group may be only a fragment of its pathway.

- Acetyl-CoA + Decanoyl CoA ⇌ 3-Oxododecanoyl-CoA + CoA in the cytosol. Acetyl CoA C acyltransferase  decanoyl CoA (EC 2.3.1.16), encoded by WP_079445870.1.
- Acetyl-CoA + Dodecanoyl CoA n C120CoA ⇌ 3-Oxotetradecanoyl-CoA + CoA in the cytosol. Acetyl CoA C acyltransferase  dodecanoyl CoA, encoded by WP_079445870.1.
- NAD+ + Decanoyl CoA ⇌ Trans-Dec-2-enoyl-CoA + H+ + NADH in the cytosol. Acyl CoA dehydrogenase  decanoyl CoA (EC 1.1.1, 1.3.99.3), encoded by WP_079447160.1.
- NAD+ + Dodecanoyl CoA n C120CoA ⇌ H+ + NADH + Trans Dodec 2 enoyl CoA in the cytosol. Acyl CoA dehydrogenase  dodecanoyl CoA, encoded by WP_079447160.1.

Genes: WP_079445870.1, WP_079447160.1